Organism: Pontimonas salivibrio. Proteins placed by automatic annotation (unreviewed entries).

Sub-pathway: 5-phospho-alpha-D-ribose 1-diphosphate from D-ribose 5-phosphate (route I)
Step 1 of 1: ribose-phosphate diphosphokinase (EC 2.7.6.1). Genes: prs (C3B54_11505, A0A2L2BPC4)
  D-ribose 5-phosphate + ATP = 5-phospho-alpha-D-ribose 1-diphosphate + AMP + H(+) [RHEA:15609]

Pathway: 5-phospho-alpha-D-ribose 1-diphosphate biosynthesis (metabolic intermediate biosynthesis) in Pontimonas salivibrio.
